Mureine biosynthesis in Halobacteroides halobius DSM 5150

Genome GCF_000328625.1 (Clostridia); 11 of 11 orthologous groups present.

- MurA, UDP-N-acetylglucosamine enolpyruvyl transferase (COG0766; EC 2.5.1.7): HALHA_RS08650 (WP_015327418.1, 416 aa), HALHA_RS12025 (WP_015328043.1, 416 aa)
  phosphoenolpyruvate + UDP-N-acetyl-alpha-D-glucosamine = UDP-N-acetyl-3-O-(1-carboxyvinyl)-alpha-D-glucosamine + phosphate
- MurB, UDP-N-acetylmuramate dehydrogenase (COG0812; 1.3.1.98): HALHA_RS07445 (WP_015327179.1, 305 aa), HALHA_RS08655 (WP_015327419.1, 297 aa)
  UDP-N-acetyl-alpha-D-muramate + NADP(+) = UDP-N-acetyl-3-O-(1-carboxyvinyl)-alpha-D-glucosamine + NADPH + H(+)
- MurC, UDP-N-acetylmuramate-alanine ligase (COG0773; EC 6.3.2.8): HALHA_RS07100 (WP_015327113.1, 454 aa)
  UDP-N-acetyl-alpha-D-muramate + L-alanine + ATP = UDP-N-acetyl-alpha-D-muramoyl-L-alanine + ADP + phosphate + H(+)
- MurD, UDP-N-acetylmuramoylalanine-D-glutamate ligase (COG0771; EC 6.3.2.9): HALHA_RS08670 (WP_015327422.1, 454 aa)
  UDP-N-acetyl-alpha-D-muramoyl-L-alanine + D-glutamate + ATP = UDP-N-acetyl-alpha-D-muramoyl-L-alanyl-D-glutamate + ADP + phosphate + H(+)
- MurE, UDP-N-acetylmuramyl tripeptide synthase (COG0769; EC 6.3.2.13): HALHA_RS00470 (WP_015325839.1, 873 aa), HALHA_RS02025 (WP_015326126.1, 504 aa), HALHA_RS08685 (WP_015327425.1, 489 aa)
  UDP-N-acetyl-alpha-D-muramoyl-L-alanyl-D-glutamate + meso-2,6-diaminopimelate + ATP = UDP-N-acetyl-alpha-D-muramoyl-L-alanyl-gamma-D-glutamyl-meso-2,6-diaminopimelate + ADP + phosphate + H(+)
- MurF, UDP-N-acetylmuramyl pentapeptide synthase (COG0770; EC 6.3.2.10): HALHA_RS08680 (WP_015327424.1, 458 aa)
  UDP-N-acetyl-alpha-D-muramoyl-L-alanyl-gamma-D-glutamyl-L-lysine + D-alanyl-D-alanine + ATP = UDP-N-acetyl-alpha-D-muramoyl-L-alanyl-gamma-D-glutamyl-L-lysyl-D-alanyl-D-alanine + ADP + phosphate + H(+)
- Rfe, UDP-N-acetylmuramyl pentapeptide phosphotransferase/UDP-N-acetylglucosamine-1-phosphate transferase (COG0472; EC 2.7.8.13): HALHA_RS08675 (WP_015327423.1, 321 aa), HALHA_RS12090 (WP_015328056.1, 335 aa)
  UDP-N-acetyl-alpha-D-muramoyl-L-alanyl-gamma-D-glutamyl-L-lysyl-D-alanyl-D-alanine + di-trans,octa-cis-undecaprenyl phosphate = Mur2Ac(oyl-L-Ala-gamma-D-Glu-L-Lys-D-Ala-D-Ala)-di-trans,octa-cis-undecaprenyl diphosphate + UMP
- MurG, UDP-N-acetylglucosamine:LPS N-acetylglucosamine transferase (COG0707; EC 2.4.1.227): HALHA_RS08660 (WP_015327420.1, 367 aa)
  Mur2Ac(oyl-L-Ala-gamma-D-Glu-L-Lys-D-Ala-D-Ala)-di-trans,octa-cis-undecaprenyl diphosphate + UDP-N-acetyl-alpha-D-glucosamine = beta-D-GlcNAc-(1->4)-Mur2Ac(oyl-L-Ala-gamma-D-Glu-L-Lys-D-Ala-D-Ala)-di-trans,octa-cis-undecaprenyl diphosphate + UDP + H(+)
- MurI, Glutamate racemase (COG0796; EC 5.1.1.3): HALHA_RS02455 (WP_015326196.1, 271 aa)
  L-glutamate = D-glutamate
- DdlA, D-alanine-D-alanine ligase (COG1181; EC 6.3.2.4): HALHA_RS00470 (WP_015325839.1, 873 aa), HALHA_RS08645 (WP_015327417.1, 314 aa)
  2 D-alanine + ATP = D-alanyl-D-alanine + ADP + phosphate + H(+)
- Alr, Alanine racemase (COG0787; EC 5.1.1.1): HALHA_RS12795 (WP_015328197.1, 378 aa)
  L-alanine = D-alanine
